Organism: Salipaludibacillus aurantiacus. Proteins placed by automatic annotation (unreviewed entries).

Member: acyl phosphate:glycerol-3-phosphate acyltransferase (EC 2.3.1.275). Genes: plsY (SAMN05518684_101204, A0A1H9P9N0)
  an acyl phosphate + sn-glycerol 3-phosphate = a 1-acyl-sn-glycero-3-phosphate + phosphate [RHEA:34075]
Member: phosphate acyltransferase (EC 2.3.1.274). Genes: plsX (SAMN05518684_102304, A0A1H9QQZ5)
  a fatty acyl-[ACP] + phosphate = an acyl phosphate + holo-[ACP] [RHEA:42292]

Pathway: phospholipid metabolism (lipid metabolism) in Salipaludibacillus aurantiacus.
